# Porphyrin metabolism - Pseudofrankia inefficax
KEGG pathway fri00860
Organism: Pseudofrankia inefficax (Prokaryotes > Bacteria > Actinomycetota > Pseudofrankia)
Projected from a reference pathway through KEGG orthologs, so not all of it need apply to this organism.
Class: Metabolism > Metabolism of cofactors and vitamins

Cobalamin biosynthesis, cobyrinate a,c-diamide => cobalamin (module M00122, complete in this genome):
(1) Cob(II)yrinate a,c diamide => Adenosyl cobyrinate a,c diamide. 2 ATP + 2 Cob(II)yrinate a,c diamide + [Reduced NADPH---hemoprotein reductase] <=> 2 Triphosphate + 2 Adenosyl cobyrinate a,c diamide + [Oxidized NADPH---hemoprotein reductase] (R12184, EC 2.5.1.17). Catalysed by cob(I)alamin adenosyltransferase: FraEuI1c_0942; cob(I)alamin adenosyltransferase: FraEuI1c_0474.
(2) Adenosyl cobyrinate a,c diamide => Adenosyl cobyrinate hexaamide. Adenosyl cobyrinate a,c diamide + 4 L-Glutamine + 4 ATP + 4 H2O <=> Adenosyl cobyrinate hexaamide + 4 L-Glutamate + 4 Orthophosphate + 4 ADP (R05225, EC 6.3.5.10). Catalysed by adenosylcobyric acid synthase: FraEuI1c_0477.
(3) Adenosyl cobyrinate hexaamide => Adenosyl cobinamide. ATP + Adenosyl cobyrinate hexaamide + (R)-1-Aminopropan-2-ol <=> ADP + Orthophosphate + Adenosyl cobinamide (R07302, EC 6.3.1.10). Catalysed by adenosylcobinamide-phosphate synthase: FraEuI1c_0476.
(4) Adenosyl cobinamide => Adenosyl cobinamide phosphate. Adenosyl cobinamide + ATP <=> Adenosyl cobinamide phosphate + ADP (R05221, EC 2.7.1.156). Catalysed by adenosylcobinamide kinase / adenosylcobinamide-phosphate guanylyltransferase: FraEuI1c_5213. Alternatively: Adenosyl cobinamide + GTP <=> Adenosyl cobinamide phosphate + GDP (R06558, EC 2.7.1.156). Catalysed by adenosylcobinamide kinase / adenosylcobinamide-phosphate guanylyltransferase: FraEuI1c_5213.
Alternative to steps 3-4: Adenosyl cobyrinate hexaamide => Adenosyl cobinamide phosphate. Adenosyl cobyrinate hexaamide + D-1-Aminopropan-2-ol O-phosphate + ATP <=> Adenosyl cobinamide phosphate + ADP + Orthophosphate (R06529, EC 6.3.1.10). Catalysed by adenosylcobinamide-phosphate synthase: FraEuI1c_0476.
(5) Adenosyl cobinamide phosphate => Adenosine-GDP-cobinamide. Adenosyl cobinamide phosphate + GTP <=> Adenosine-GDP-cobinamide + Diphosphate (R05222, EC 2.7.7.62). Catalysed by adenosylcobinamide kinase / adenosylcobinamide-phosphate guanylyltransferase: FraEuI1c_5213.
(6) New starting compound: Dimethylbenzimidazole => N1-(5-Phospho-alpha-D-ribosyl)-5,6-dimethylbenzimidazole. Nicotinate D-ribonucleotide + Dimethylbenzimidazole <=> Nicotinate + N1-(5-Phospho-alpha-D-ribosyl)-5,6-dimethylbenzimidazole + H+ (R04148, EC 2.4.2.21). Catalysed by nicotinate-nucleotide--dimethylbenzimidazole phosphoribosyltransferase: FraEuI1c_5215, FraEuI1c_1772.
(7) N1-(5-Phospho-alpha-D-ribosyl)-5,6-dimethylbenzimidazole => alpha-Ribazole. N1-(5-Phospho-alpha-D-ribosyl)-5,6-dimethylbenzimidazole + H2O <=> alpha-Ribazole + Orthophosphate (R04594, EC 3.1.3.73). Catalysed by ribonuclease H / adenosylcobalamin/alpha-ribazole phosphatase: FraEuI1c_3524.
(8) Adenosine-GDP-cobinamide + alpha-Ribazole => Cobamide coenzyme. Cobamide coenzyme + GMP <=> Adenosine-GDP-cobinamide + alpha-Ribazole (R05223, EC 2.7.8.26). Catalysed by adenosylcobinamide-GDP ribazoletransferase: FraEuI1c_5214.

Cobalamin biosynthesis, aerobic, uroporphyrinogen III => precorrin 2 => cobyrinate a,c-diamide (module M00925, partly present):
(1) Uroporphyrinogen III => Precorrin 2. 2 S-Adenosyl-L-methionine + Uroporphyrinogen III <=> 2 S-Adenosyl-L-homocysteine + Precorrin 2 (R03194, EC 2.1.1.107). Catalysed by uroporphyrin-III C-methyltransferase: FraEuI1c_6018; uroporphyrinogen III methyltransferase / synthase: FraEuI1c_6282, FraEuI1c_6310.
(2) Precorrin 2 => Precorrin 3A. S-Adenosyl-L-methionine + Precorrin 2 <=> S-Adenosyl-L-homocysteine + Precorrin 3A + H+ (R03948, EC 2.1.1.130). Catalysed by precorrin-2 C20-methyltransferase / precorrin-3B C17-methyltransferase: FraEuI1c_0481.
(3) Precorrin 3A => Precorrin 3B. Precorrin 3A + Oxygen + NADH + H+ <=> Precorrin 3B + NAD+ + H2O (R05217, EC 1.14.13.83). Catalysed by precorrin-3B synthase: FraEuI1c_0479.
(4) Precorrin 3B => Precorrin 4. S-Adenosyl-L-methionine + Precorrin 3B <=> S-Adenosyl-L-homocysteine + Precorrin 4 (R05180, EC 2.1.1.131). Catalysed by precorrin-2 C20-methyltransferase / precorrin-3B C17-methyltransferase: FraEuI1c_0481.
(5) Precorrin 4 => Precorrin 5. S-Adenosyl-L-methionine + Precorrin 4 <=> S-Adenosyl-L-homocysteine + Precorrin 5 (R05181, EC 2.1.1.133). Catalysed by precorrin-4/cobalt-precorrin-4 C11-methyltransferase: FraEuI1c_0471.
(6) Precorrin 5 => Precorrin 6X. Precorrin 6X + Acetate + S-Adenosyl-L-homocysteine <=> Precorrin 5 + S-Adenosyl-L-methionine + H2O (R05219, EC 2.1.1.152). Catalysed by precorrin-6A synthase: FraEuI1c_0482.
(7) Precorrin 6X => Precorrin 6Y. Precorrin 6Y + NADP+ <=> Precorrin 6X + NADPH + H+ (R05150, EC 1.3.1.54). Catalysed by precorrin-6A/cobalt-precorrin-6A reductase: FraEuI1c_0470.
(8) Precorrin 6Y => Precorrin 8X. 2 S-Adenosyl-L-methionine + Precorrin 6Y <=> 2 S-Adenosyl-L-homocysteine + Precorrin 8X + CO2 (R05149, EC 2.1.1.132). Catalysed by precorrin-6B C5,15-methyltransferase / cobalt-precorrin-6B C5,C15-methyltransferase: FraEuI1c_0472.
(9) Precorrin 8X <=> Hydrogenobyrinate (R05177, EC 5.4.99.61). Catalysed by precorrin-8X/cobalt-precorrin-8 methylmutase: FraEuI1c_0480.
(10) Hydrogenobyrinate => Hydrogenobyrinate a,c diamide. Hydrogenobyrinate + 2 L-Glutamine + 2 ATP + 2 H2O <=> Hydrogenobyrinate a,c diamide + 2 Orthophosphate + 2 L-Glutamate + 2 ADP (R05224, EC 6.3.5.9). Catalysed by cobyrinic acid a,c-diamide synthase: FraEuI1c_0475.
(11) Hydrogenobyrinate a,c diamide => Cob(II)yrinate a,c diamide. Hydrogenobyrinate a,c diamide + Cobalt ion + ATP + H2O <=> Cob(II)yrinate a,c diamide + Orthophosphate + ADP + H+ (R05227, EC 6.6.1.2). Catalysed by cobaltochelatase CobN: FraEuI1c_0478.

Heme biosynthesis, plants and bacteria, glutamate => heme (module M00121, partly present):
(1) L-Glutamate => L-Glutamyl-tRNA(Glu). tRNA(Glu) + L-Glutamate + ATP <=> L-Glutamyl-tRNA(Glu) + Diphosphate + AMP (R05578, EC 6.1.1.17). Catalysed by glutamyl-tRNA synthetase: FraEuI1c_1659.
(2) L-Glutamyl-tRNA(Glu) => (S)-4-Amino-5-oxopentanoate. L-Glutamyl-tRNA(Glu) + NADPH + H+ <=> (S)-4-Amino-5-oxopentanoate + tRNA(Glu) + NADP+ (R04109, EC 1.2.1.70). Catalysed by glutamyl-tRNA reductase: FraEuI1c_6312.
(3) (S)-4-Amino-5-oxopentanoate => 5-Aminolevulinate. 5-Aminolevulinate <=> (S)-4-Amino-5-oxopentanoate (R02272, EC 5.4.3.8). Catalysed by glutamate-1-semialdehyde 2,1-aminomutase: FraEuI1c_4905, FraEuI1c_6302, FraEuI1c_0781.
(4) 5-Aminolevulinate => Porphobilinogen. 2 5-Aminolevulinate <=> Porphobilinogen + 2 H2O (R00036, EC 4.2.1.24). Catalysed by porphobilinogen synthase: FraEuI1c_6309.
(5) Porphobilinogen => Hydroxymethylbilane. 4 Porphobilinogen + H2O <=> Hydroxymethylbilane + 4 Ammonia (R00084, EC 2.5.1.61). Catalysed by hydroxymethylbilane synthase: FraEuI1c_6311.
(6) Hydroxymethylbilane => Uroporphyrinogen III. Hydroxymethylbilane <=> Uroporphyrinogen III + H2O (R03165, EC 4.2.1.75). Catalysed by uroporphyrinogen-III synthase: FraEuI1c_4515; uroporphyrinogen III methyltransferase / synthase: FraEuI1c_6282, FraEuI1c_6310.
(7) Uroporphyrinogen III => Coproporphyrinogen III. Uroporphyrinogen III <=> Coproporphyrinogen III + 4 CO2 (R03197, EC 4.1.1.37). Catalysed by uroporphyrinogen decarboxylase: FraEuI1c_2290.
(8) Coproporphyrinogen III => Protoporphyrinogen IX. Reaction R03220 or R06895. No gene is listed for this step.
(9) Protoporphyrinogen IX => Protoporphyrin. Protoporphyrinogen IX + 3 Oxygen <=> Protoporphyrin + 3 Hydrogen peroxide (R03222, EC 1.3.3.4). Catalysed by protoporphyrinogen/coproporphyrinogen III oxidase: FraEuI1c_2291.
(10) Protoporphyrin => Heme. Protoporphyrin + Fe2+ <=> Heme + 2 H+ (R00310, EC 4.98.1.1). Catalysed by protoporphyrin/coproporphyrin ferrochelatase: FraEuI1c_4811.

Heme biosynthesis, bacteria, glutamyl-tRNA => coproporphyrin III => heme (module M00926, partly present):
(1) L-Glutamyl-tRNA(Glu) => (S)-4-Amino-5-oxopentanoate. Reaction R04109 (FraEuI1c_6312), as in step 2 of module M00121.
(2) (S)-4-Amino-5-oxopentanoate => 5-Aminolevulinate. Reaction R02272 (FraEuI1c_4905, FraEuI1c_6302, FraEuI1c_0781), as in step 3 of module M00121.
(3) 5-Aminolevulinate => Porphobilinogen. Reaction R00036 (FraEuI1c_6309), as in step 4 of module M00121.
(4) Porphobilinogen => Hydroxymethylbilane. Reaction R00084 (FraEuI1c_6311), as in step 5 of module M00121.
(5) Hydroxymethylbilane => Uroporphyrinogen III. Reaction R03165 (FraEuI1c_4515, FraEuI1c_6282, FraEuI1c_6310), as in step 6 of module M00121.
(6) Uroporphyrinogen III => Coproporphyrinogen III. Reaction R03197 (FraEuI1c_2290), as in step 7 of module M00121.
(7) Coproporphyrinogen III => Coproporphyrin III. Coproporphyrinogen III + 3 Oxygen <=> Coproporphyrin III + 3 Hydrogen peroxide (R04178, EC 1.3.3.15). Catalysed by protoporphyrinogen/coproporphyrinogen III oxidase: FraEuI1c_2291.
(8) Coproporphyrin III => Fe-coproporphyrin III. Fe-coproporphyrin III + 2 H+ <=> Coproporphyrin III + Fe2+ (R11329, EC 4.99.1.9). Catalysed by protoporphyrin/coproporphyrin ferrochelatase: FraEuI1c_4811.
(9) Fe-coproporphyrin III => Heme. Reaction R11522. No gene is listed for this step.

Further reactions:
Cobalt-sirohydrochlorin => Cobalt-factor III. Cobalt-sirohydrochlorin + S-Adenosyl-L-methionine <=> Cobalt-factor III + S-Adenosyl-L-homocysteine (R05808, EC 2.1.1.151). Catalysed by precorrin-2 C20-methyltransferase / precorrin-3B C17-methyltransferase: FraEuI1c_0481.
Cobalt-precorrin 4 => Cobalt-precorrin 5A. Cobalt-precorrin 4 + S-Adenosyl-L-methionine <=> Cobalt-precorrin 5A + S-Adenosyl-L-homocysteine (R05810, EC 2.1.1.271). Catalysed by precorrin-4/cobalt-precorrin-4 C11-methyltransferase: FraEuI1c_0471.
Cobalt-precorrin 6 => Cobalt-dihydro-precorrin 6. Cobalt-precorrin 6 + NADH + H+ <=> Cobalt-dihydro-precorrin 6 + NAD+ (R05812, EC 1.3.1.106). Catalysed by precorrin-6A/cobalt-precorrin-6A reductase: FraEuI1c_0470.
Cobalt-dihydro-precorrin 6 => Cobalt-precorrin 7. Cobalt-dihydro-precorrin 6 + S-Adenosyl-L-methionine <=> Cobalt-precorrin 7 + S-Adenosyl-L-homocysteine + CO2 (R07774, EC 2.1.1.196). Catalysed by precorrin-6B C5,15-methyltransferase / cobalt-precorrin-6B C5,C15-methyltransferase: FraEuI1c_0472.
Cobalt-precorrin 7 => Cobalt-precorrin 8. Cobalt-precorrin 7 + S-Adenosyl-L-methionine <=> Cobalt-precorrin 8 + S-Adenosyl-L-homocysteine (R07775, EC 2.1.1.289). Catalysed by precorrin-6B C5,15-methyltransferase / cobalt-precorrin-6B C5,C15-methyltransferase: FraEuI1c_0472.
Cobalt-precorrin 8 <=> Cobyrinate (R05814, EC 5.4.99.60). Catalysed by precorrin-8X/cobalt-precorrin-8 methylmutase: FraEuI1c_0480.
Cobyrinate => Cob(II)yrinate a,c diamide. Cobyrinate + 2 L-Glutamine + 2 ATP + 2 H2O <=> Cob(II)yrinate a,c diamide + 2 L-Glutamate + 2 ADP + 2 Orthophosphate (R05815, EC 6.3.5.11). Catalysed by cobyrinic acid a,c-diamide synthase: FraEuI1c_0475.
Sirohydrochlorin => Siroheme. Siroheme + 2 H+ <=> Fe2+ + Sirohydrochlorin (R02864, EC 4.99.1.4). Catalysed by sirohydrochlorin ferrochelatase: FraEuI1c_6281.
Cob(I)yrinate a,c diamide => Adenosyl cobyrinate a,c diamide. Cob(I)yrinate a,c diamide + ATP <=> Adenosyl cobyrinate a,c diamide + Triphosphate (R05220, EC 2.5.1.17). Catalysed by cob(I)alamin adenosyltransferase: FraEuI1c_0942; cob(I)alamin adenosyltransferase: FraEuI1c_0474.
Uroporphyrinogen I => Coproporphyrinogen I. Uroporphyrinogen I <=> Coproporphyrinogen I + 4 CO2 (R04972, EC 4.1.1.37). Catalysed by uroporphyrinogen decarboxylase: FraEuI1c_2290.
Protoporphyrin => Magnesium protoporphyrin. ATP + Protoporphyrin + Magnesium cation + H2O <=> ADP + Orthophosphate + Magnesium protoporphyrin + 2 H+ (R03877, EC 6.6.1.1). Catalysed by magnesium chelatase subunit D: FraEuI1c_0473; magnesium chelatase subunit I: FraEuI1c_0666.
Fe2+ => Fe3+. Oxygen + 4 Fe2+ + 4 H+ <=> 4 Fe3+ + 2 H2O (R00078, EC 1.16.3.1). Catalysed by bacterioferritin: FraEuI1c_4796, FraEuI1c_2550.
Bilirubin beta-diglucuronide => D-Urobilinogen. Bilirubin beta-diglucuronide + 2 H2O + 3 Reduced acceptor <=> D-Urobilinogen + 2 D-Glucuronate + 3 Acceptor (R04979, EC 3.2.1.31). Catalysed by beta-glucuronidase: FraEuI1c_5660.
Heme => Heme O. Heme + H2O + trans,trans-Farnesyl diphosphate <=> Heme O + Diphosphate (R07411, EC 2.5.1.141). Catalysed by heme o synthase: FraEuI1c_4863.
Heme O => Heme A. Heme O + H2O + 2 Acceptor <=> Heme A + 2 Reduced acceptor (R07412, EC 1.17.99.9). Catalysed by heme a synthase: FraEuI1c_4860.
Cob(I)alamin => Cobamide coenzyme. ATP + Cob(I)alamin <=> Triphosphate + Cobamide coenzyme (R01492, EC 2.5.1.17). Catalysed by cob(I)alamin adenosyltransferase: FraEuI1c_0942; cob(I)alamin adenosyltransferase: FraEuI1c_0474.
Cobinamide => Adenosyl cobinamide. ATP + Cobinamide <=> Triphosphate + Adenosyl cobinamide (R07268, EC 2.5.1.17). Catalysed by cob(I)alamin adenosyltransferase: FraEuI1c_0942; cob(I)alamin adenosyltransferase: FraEuI1c_0474.

Modules complete in this genome:
Cobalamin biosynthesis, cobyrinate a,c-diamide => cobalamin (M00122)
